Molybdopterin biosynthesis in Oliverpabstia intestinalis

Class: Cofactor biosynthesis. Proteins placed by automatic annotation (unreviewed entries).

Member: molybdopterin molybdotransferase (EC 2.10.1.1). Genes: FYJ57_09305 (A0A7X2P3N6)
  adenylyl-molybdopterin + molybdate = Mo-molybdopterin + AMP + H(+) [RHEA:35047]
Member: GTP 3',8-cyclase (EC 4.1.99.22). Genes: moaA (FYJ57_09310, A0A7X2P3N8)
  GTP + AH2 + S-adenosyl-L-methionine = (8S)-3',8-cyclo-7,8-dihydroguanosine 5'-triphosphate + 5'-deoxyadenosine + L-methionine + A + H(+) [RHEA:49576]
Member: cyclic pyranopterin monophosphate synthase (EC 4.6.1.17). Genes: moaC (FYJ57_09250, A0A7X2P3M7)
  (8S)-3',8-cyclo-7,8-dihydroguanosine 5'-triphosphate = cyclic pyranopterin phosphate + diphosphate [RHEA:49580]
Other members. Genes: FYJ57_09270 (A0A7X2TM43)
